A KEGG organism pathway
Organism: Cobetia marina (Prokaryotes > Bacteria > other Gammaproteobacteria > Cobetia)
Projected from a reference pathway through KEGG orthologs, so not all of it need apply to this organism.

[Reaction sequence 1]
(1) Uracil <=> 5,6-Dihydrouracil. 5,6-Dihydrouracil + NAD+ <=> Uracil + NADH + H+ (R00977, EC 1.3.1.1). Catalysed by dihydropyrimidine dehydrogenase (NAD+) subunit PreT: BFX80_15075; dihydropyrimidine dehydrogenase (NAD+) subunit PreA: BFX80_15080.
(2) 5,6-Dihydrouracil <=> 3-Ureidopropionate. 5,6-Dihydrouracil + H2O <=> 3-Ureidopropionate (R02269, EC 3.5.2.2). Catalysed by dihydropyrimidinase: BFX80_15070.
(3) 3-Ureidopropionate => beta-Alanine. 3-Ureidopropionate + H2O <=> beta-Alanine + CO2 + Ammonia (R00905, EC 3.5.1.6). Catalysed by beta-ureidopropionase: BFX80_15065; beta-ureidopropionase / N-carbamoyl-L-amino-acid hydrolase: BFX80_08270, BFX80_10135.
(4) New starting compound: Thymine <=> (R)-5,6-Dihydrothymine. (R)-5,6-Dihydrothymine + NAD+ <=> Thymine + NADH + H+ (R11026, EC 1.3.1.1). Catalysed by dihydropyrimidine dehydrogenase (NAD+) subunit PreT: BFX80_15075; dihydropyrimidine dehydrogenase (NAD+) subunit PreA: BFX80_15080.
(5) (R)-5,6-Dihydrothymine <=> (R)-3-Ureidoisobutyrate. (R)-5,6-Dihydrothymine + H2O <=> (R)-3-Ureidoisobutyrate (R03055, EC 3.5.2.2). Catalysed by dihydropyrimidinase: BFX80_15070.
(6) (R)-3-Ureidoisobutyrate => (R)-3-Amino-2-methylpropanoate. (R)-3-Ureidoisobutyrate + H2O <=> (R)-3-Amino-2-methylpropanoate + CO2 + Ammonia (R04666, EC 3.5.1.6). Catalysed by beta-ureidopropionase: BFX80_15065; beta-ureidopropionase / N-carbamoyl-L-amino-acid hydrolase: BFX80_08270, BFX80_10135.

[Reaction sequence 2]
(1) UDP => dUDP. dUDP + Thioredoxin disulfide + H2O <=> Thioredoxin + UDP (R02018, EC 1.17.4.1). Catalysed by ribonucleoside-diphosphate reductase alpha chain: BFX80_15405; ribonucleoside-diphosphate reductase beta chain: BFX80_15410.
(2) dUDP <=> dUTP. ATP + dUDP <=> ADP + dUTP (R02331, EC 2.7.4.6). Catalysed by nucleoside-diphosphate kinase: BFX80_02745.
(3) dUTP => dUMP. dUTP + H2O <=> dUMP + Diphosphate (R02100, EC 3.6.1.23). Catalysed by dUTP diphosphatase: BFX80_01480.
(4) dUMP => dTMP. dUMP + 5,10-Methylenetetrahydrofolate <=> Dihydrofolate + dTMP (R02101, EC 2.1.1.45). Catalysed by thymidylate synthase: BFX80_03950.
(5) dTMP => dTDP. ATP + dTMP <=> ADP + dTDP (R02094, EC 2.7.4.9). Catalysed by dTMP kinase: BFX80_12665.
(6) dTDP <=> dTTP. ATP + dTDP <=> ADP + dTTP (R02093, EC 2.7.4.6). Catalysed by nucleoside-diphosphate kinase: BFX80_02745.

[Reaction sequence 3]
(1) UMP <=> UDP. ATP + UMP <=> ADP + UDP (R00158, EC 2.7.4.22). Catalysed by uridylate kinase: BFX80_01625.
(2) UDP <=> UTP. ATP + UDP <=> ADP + UTP (R00156, EC 2.7.4.6). Catalysed by nucleoside-diphosphate kinase: BFX80_02745.
(3) UTP => CTP. ATP + UTP + Ammonia <=> ADP + Orthophosphate + CTP (R00571, EC 6.3.4.2). Catalysed by CTP synthase: BFX80_01900. Alternatively: ATP + UTP + L-Glutamine + H2O <=> ADP + Orthophosphate + CTP + L-Glutamate (R00573, EC 6.3.4.2). Catalysed by CTP synthase: BFX80_01900.
(4) CTP <=> CDP. ATP + CDP <=> ADP + CTP (R00570, EC 2.7.4.6). Catalysed by nucleoside-diphosphate kinase: BFX80_02745.

[Reaction sequence 4]
(1) ADP => dADP. dADP + Thioredoxin disulfide + H2O <=> Thioredoxin + ADP (R02017, EC 1.17.4.1). Catalysed by ribonucleoside-diphosphate reductase alpha chain: BFX80_15405; ribonucleoside-diphosphate reductase beta chain: BFX80_15410.
(2) dADP => dATP. ATP + dADP <=> ADP + dATP (R01137, EC 2.7.4.6). Catalysed by nucleoside-diphosphate kinase: BFX80_02745.
(3) New starting compound: GDP => dGDP. dGDP + Thioredoxin disulfide + H2O <=> GDP + Thioredoxin (R02019, EC 1.17.4.1). Catalysed by ribonucleoside-diphosphate reductase alpha chain: BFX80_15405; ribonucleoside-diphosphate reductase beta chain: BFX80_15410.
(4) dGDP => dGTP. ATP + dGDP <=> ADP + dGTP (R01857, EC 2.7.4.6). Catalysed by nucleoside-diphosphate kinase: BFX80_02745.
(5) New starting compound: CDP => dCDP. dCDP + Thioredoxin disulfide + H2O <=> Thioredoxin + CDP (R02024, EC 1.17.4.1). Catalysed by ribonucleoside-diphosphate reductase alpha chain: BFX80_15405; ribonucleoside-diphosphate reductase beta chain: BFX80_15410.
(6) dCDP <=> dCTP. ATP + dCDP <=> ADP + dCTP (R02326, EC 2.7.4.6). Catalysed by nucleoside-diphosphate kinase: BFX80_02745.
(7) New starting compound: UDP => dUDP. Reaction R02018 (BFX80_15405, BFX80_15410), as in step 1 of reaction sequence 2.
(8) dUDP <=> dUTP. Reaction R02331 (BFX80_02745), as in step 2 of reaction sequence 2.

[Reaction sequence 5]
(1) L-Glutamine => Carbamoyl phosphate. 2 ATP + L-Glutamine + HCO3- + H2O <=> 2 ADP + Orthophosphate + L-Glutamate + Carbamoyl phosphate (R00575, EC 6.3.5.5). Catalysed by carbamoyl-phosphate synthase large subunit: BFX80_16505; carbamoyl-phosphate synthase small subunit: BFX80_16510.
(2) Carbamoyl phosphate => N-Carbamoyl-L-aspartate. Carbamoyl phosphate + L-Aspartate <=> Orthophosphate + N-Carbamoyl-L-aspartate (R01397, EC 2.1.3.2). Catalysed by aspartate carbamoyltransferase catalytic subunit: BFX80_16965.
(3) N-Carbamoyl-L-aspartate <=> (S)-Dihydroorotate. (S)-Dihydroorotate + H2O <=> N-Carbamoyl-L-aspartate (R01993, EC 3.5.2.3). Catalysed by dihydroorotase: BFX80_16960, BFX80_08970.
(4) (S)-Dihydroorotate <=> Orotate. (S)-Dihydroorotate + Quinone <=> Orotate + Hydroquinone (R01868, EC 1.3.5.2). Catalysed by dihydroorotate dehydrogenase: BFX80_03220.
(5) Orotate + 5-Phospho-alpha-D-ribose 1-diphosphate <=> Orotidine 5'-phosphate. Orotidine 5'-phosphate + Diphosphate <=> Orotate + 5-Phospho-alpha-D-ribose 1-diphosphate (R01870, EC 2.4.2.10). Catalysed by orotate phosphoribosyltransferase: BFX80_00265.
(6) Orotidine 5'-phosphate => UMP. Orotidine 5'-phosphate <=> UMP + CO2 (R00965, EC 4.1.1.23). Catalysed by orotidine-5'-phosphate decarboxylase: BFX80_13285.

[Further reactions]
* Uracil => UMP. UMP + Diphosphate <=> Uracil + 5-Phospho-alpha-D-ribose 1-diphosphate (R00966, EC 2.4.2.9). Catalysed by uracil phosphoribosyltransferase: BFX80_05335; pyrimidine operon attenuation protein / uracil phosphoribosyltransferase: BFX80_16970.
* UMP => Uridine. UMP + H2O <=> Uridine + Orthophosphate (R00963, EC 3.1.3.5). Catalysed by 5'/3'-nucleotidase: BFX80_04150; 5'-nucleotidase / UDP-sugar diphosphatase: ushA (BFX80_09615).
* UMP => Uracil. UMP + H2O <=> Uracil + D-Ribose 5-phosphate (R12955, EC 3.2.2.10). Catalysed by pyrimidine/purine-5'-nucleotide nucleosidase: BFX80_05930.
* Uridine => Uracil. Uridine + H2O <=> Uracil + D-Ribose (R01080, EC 3.2.2.3, 3.2.2.8). Catalysed by pyrimidine-specific ribonucleoside hydrolase: BFX80_08360.
* Uridine <=> Uracil. Uridine + Orthophosphate <=> Uracil + alpha-D-Ribose 1-phosphate (R01876, EC 2.4.2.2). Catalysed by purine/pyrimidine-nucleoside phosphorylase: BFX80_04790.
* dUMP => dUDP. ATP + dUMP <=> ADP + dUDP (R02098, EC 2.7.4.9). Catalysed by dTMP kinase: BFX80_12665.
* dUMP => Deoxyuridine. dUMP + H2O <=> Deoxyuridine + Orthophosphate (R02102, EC 3.1.3.5). Catalysed by 5'/3'-nucleotidase: BFX80_04150; 5'-nucleotidase / UDP-sugar diphosphatase: ushA.
* dTMP => Thymidine. dTMP + H2O <=> Thymidine + Orthophosphate (R01569, EC 3.1.3.5). Catalysed by 5'/3'-nucleotidase: BFX80_04150; 5'-nucleotidase / UDP-sugar diphosphatase: ushA.
* dTMP => Thymine. dTMP + H2O <=> Thymine + 2-Deoxy-D-ribose 1-phosphate (R12956, EC 3.2.2.10). Catalysed by pyrimidine/purine-5'-nucleotide nucleosidase: BFX80_05930.
* Thymidine <=> Thymine + 2-Deoxy-D-ribose 1-phosphate. Thymidine + Orthophosphate <=> Thymine + 2-Deoxy-D-ribose 1-phosphate (R01570, EC 2.4.2.2). Catalysed by purine/pyrimidine-nucleoside phosphorylase: BFX80_04790.
* dTTP => dTMP. dTTP + H2O <=> dTMP + Diphosphate (R11323, EC 3.6.1.9, 3.6.1.-). Catalysed by nucleoside triphosphate diphosphatase: BFX80_12475; nucleoside triphosphate pyrophosphatase: BFX80_13760.
* UTP => UMP. UTP + H2O <=> UMP + Diphosphate (R00662, EC 3.6.1.9, 3.6.1.-). Catalysed by nucleoside triphosphate diphosphatase: BFX80_12475; nucleoside triphosphate pyrophosphatase: BFX80_13760; UTP pyrophosphatase: BFX80_00390.
* CTP => CMP. CTP + H2O <=> CMP + Diphosphate (R00515, EC 3.6.1.9, 3.6.1.-). Catalysed by nucleoside triphosphate diphosphatase: BFX80_12475; nucleoside triphosphate pyrophosphatase: BFX80_13760.
* CMP => Cytosine. CMP + H2O <=> Cytosine + D-Ribose 5-phosphate (R00510, EC 3.2.2.10). Catalysed by pyrimidine/purine-5'-nucleotide nucleosidase: BFX80_05930.
* Cytosine => Uracil. Cytosine + H2O <=> Uracil + Ammonia (R00974, EC 3.5.4.1). Catalysed by cytosine/creatinine deaminase: BFX80_12300.
* Cytosine <=> Cytidine. Cytidine + Orthophosphate <=> Cytosine + alpha-D-Ribose 1-phosphate (R02296, EC 2.4.2.2). Catalysed by purine/pyrimidine-nucleoside phosphorylase: BFX80_04790.
* CMP => Cytidine. CMP + H2O <=> Cytidine + Orthophosphate (R00511, EC 3.1.3.5). Catalysed by 5'/3'-nucleotidase: BFX80_04150; 5'-nucleotidase / UDP-sugar diphosphatase: ushA.
* CMP <=> CDP. ATP + CMP <=> ADP + CDP (R00512, EC 2.7.4.25). Catalysed by CMP/dCMP kinase: BFX80_03840.
* dCMP => Deoxycytidine. dCMP + H2O <=> Deoxycytidine + Orthophosphate (R01664, EC 3.1.3.5). Catalysed by 5'/3'-nucleotidase: BFX80_04150; 5'-nucleotidase / UDP-sugar diphosphatase: ushA.
* dCMP <=> dCDP. ATP + dCMP <=> ADP + dCDP (R01665, EC 2.7.4.25). Catalysed by CMP/dCMP kinase: BFX80_03840.
* 2'-Deoxy-5-hydroxymethylcytidine-5'-diphosphate => 2'-Deoxy-5-hydroxymethylcytidine-5'-triphosphate. 2'-Deoxy-5-hydroxymethylcytidine-5'-diphosphate + ATP <=> 2'-Deoxy-5-hydroxymethylcytidine-5'-triphosphate + ADP (R00139, EC 2.7.4.6). Catalysed by nucleoside-diphosphate kinase: BFX80_02745.
* dCTP => dUTP. dCTP + H2O <=> dUTP + Ammonia (R02325, EC 3.5.4.13). Catalysed by dCTP deaminase: BFX80_05870.
* Cytidine => Cytosine. Cytidine + H2O <=> Cytosine + D-Ribose (R02137, EC 3.2.2.8). Catalysed by pyrimidine-specific ribonucleoside hydrolase: BFX80_08360.
* 5-Methylcytosine => Thymine. 5-Methylcytosine + H2O <=> Thymine + Ammonia (R01411, EC 3.5.4.1). Catalysed by cytosine/creatinine deaminase: BFX80_12300.
* 2',3'-Cyclic UMP => 3'-UMP. 2',3'-Cyclic UMP + H2O <=> 3'-UMP (R03538, EC 3.1.4.16). Catalysed by 2',3'-cyclic-nucleotide 2'-phosphodiesterase / 3'-nucleotidase: BFX80_10065.
* 3'-UMP => Uridine. 3'-UMP + H2O <=> Uridine + Orthophosphate (R01877, EC 3.1.3.6). Catalysed by 2',3'-cyclic-nucleotide 2'-phosphodiesterase / 3'-nucleotidase: BFX80_10065; 5'/3'-nucleotidase: BFX80_04150.
* 2',3'-Cyclic CMP => 3'-CMP. 2',3'-Cyclic CMP + H2O <=> 3'-CMP (R03929, EC 3.1.4.16). Catalysed by 2',3'-cyclic-nucleotide 2'-phosphodiesterase / 3'-nucleotidase: BFX80_10065.
* 3'-CMP => Cytidine. 3'-CMP + H2O <=> Cytidine + Orthophosphate (R02370, EC 3.1.3.6). Catalysed by 2',3'-cyclic-nucleotide 2'-phosphodiesterase / 3'-nucleotidase: BFX80_10065; 5'/3'-nucleotidase: BFX80_04150.

The pathway described above: Pyrimidine metabolism - Cobetia marina
KEGG pathway cmai00240
Class: Metabolism > Nucleotide metabolism

[Modules complete in this genome]
* Pyrimidine degradation, uracil => beta-alanine, thymine => 3-aminoisobutanoate (M00046)
* Pyrimidine ribonucleotide biosynthesis, UMP => UDP/UTP,CDP/CTP (M00052)
* Deoxyribonucleotide biosynthesis, ADP/GDP/CDP/UDP => dATP/dGTP/dCTP/dUTP (M00053)
* Pyrimidine deoxyribonucleotide biosynthesis, UDP => dTTP (M00938)
